One subsystem of EMBL GEMs Duganella zoogloeoides ATCC 25935, a genome-scale metabolic model of Duganella zoogloeoides ATCC 25935: 84 reactions and 94 genes.
The model file names no subsystems; reactions are grouped by the subsystem or pathway that their identifiers have in BiGG, VMH, KEGG or MetaCyc, so a group may be only a fragment of its pathway.

- H+ + NADH + 2-Dehydro-D-gluconate → D-Gluconate + NAD+ in the cytosol. 2-dehydro-D-gluconate reductase (NADH), encoded by F460_RS0111860 [WP_019921932_1].
- 5-Dehydro-D-gluconate + H+ + NADPH ⇌ D-Gluconate + NADP+ in the cytosol. 5-dehydro-D-gluconate reductase (EC 1.1.1.69), encoded by F460_RS0110550 [WP_019921675_1] or F460_RS0114290 [WP_019922408_1].
- ATP + D-Gluconate → 6-Phospho-D-gluconate + ADP + H+ in the cytosol. Gluconokinase (EC 2.7.1.12), encoded by WP_019922301.1.
- H+ + NADPH + 2-Dehydro-D-gluconate → D-Gluconate + NADP+ in the cytosol. 2-dehydro-D-gluconate reductase (NADPH) (EC 1.1.1.215), encoded by F460_RS0111860 [WP_019921932_1].
- D-Ribulose 5-phosphate ⇌ D-Arabinose 5-phosphate in the cytosol. Arabinose-5-phosphate isomerase (EC 5.3.1.13), encoded by F460_RS0101955 [WP_019920008_1] or F460_RS0119410 [WP_019923409_1].
- N-acetylmuramate 6-phosphate + H2O → N-Acetyl-D-glucosamine 6-phosphate + D-Lactate in the cytosol. N-acetylmuramate 6-phosphate hydrolase (EC 4.2.1.126), no gene assigned.
- N-Acetyl-D-glucosamine 6-phosphate + H2O → Acetate + D-Glucosamine 6-phosphate in the cytosol. N-acetylglucosamine-6-phosphate deacetylase (EC 3.5.1.25), encoded by nagA [WP_019921723_1].
- Adenosine + H2O → Adenine + D-Ribose in the cytosol. Adenosine hydrolase (EC 3.2.2.8), encoded by F460_RS0103255 [WP_084669791_1].
- ATP + D-Ribose → ADP + H+ + Alpha-D-Ribose 5-phosphate in the cytosol. Ribokinase (EC 2.7.1.15), encoded by F460_RS0109625 [WP_019921494_1].
- Alpha-D-Ribose 1-phosphate ⇌ Alpha-D-Ribose 5-phosphate in the cytosol. Phosphopentomutase (EC 5.4.2, 5.4.2.2, 5.4.2.7), encoded by F460_RS0109635 [WP_019921496_1] or F460_RS0117290 [WP_019923000_1].
- D-Glyceraldehyde + H+ + NADH ⇌ Glycerol + NAD+ in the cytosol. Alcohol dehydrogenase (glycerol) (EC 1.1.1.72), encoded by F460_RS0108735 [WP_019921317_1] or F460_RS0125900 [WP_019924670_1].
- ATP + Glycerol → ADP + Glycerol 3-phosphate + H+ in the cytosol. Glycerol kinase (EC 2.7.1.30), encoded by glpK [WP_019921422_1].
- Glycerol 3-phosphate + NADP+ ⇌ Dihydroxyacetone phosphate + H+ + NADPH in the cytosol. Glycerol-3-phosphate dehydrogenase (NADP) (EC 1.1.1.94), encoded by F460_RS0126045 [WP_019924696_1].
- Dihydroxyacetone phosphate + H2O → Dihydroxyacetone + Phosphate in the cytosol. Alkaline phosphatase (EC 3.1.3.2), encoded by F460_RS0109820 [WP_019921532_1] or F460_RS0109825 [WP_019921533_1].
- H2O + NAD+ + Phenylacetaldehyde ⇌ 2 H+ + NADH + Phenylacetic acid in the cytosol. Aldehyde dehydrogenase (phenylacetaldehyde, NAD) (EC 1.2.1.5), encoded by F460_RS0109155 [WP_019921400_1].
- ATP + CoA + Phenylacetic acid → AMP + Phenylacetyl-CoA + Diphosphate in the cytosol. Phenylacetate-CoA ligase (EC 6.2.1.30), encoded by paaF [WP_019923193_1].
- H+ + NADPH + O2 + Phenylacetyl-CoA → H2O + NADP+ + Ring 1,2-epoxyphenylacetyl-CoA in the cytosol. Ring 1,2-phenylacetyl-CoA epoxidase (NADPH), no gene assigned.
- Ring 1,2-epoxyphenylacetyl-CoA ⇌ 2-oxepin-2(3H)-ylideneacetyl-CoA in the cytosol. Ring 1,2-epoxyphenylacetyl-CoA isomerase (oxepin-CoA forming), encoded by F460_RS0118315 [WP_019923196_1].
- 2-oxepin-2(3H)-ylideneacetyl-CoA + 2 H2O + NADP+ → 3-oxo-5,6-dehydrosuberyl-CoA + 2 H+ + NADPH in the cytosol. Oxepin-CoA hydrolase/ 3-oxo-5,6-dehydrosuberyl-CoA semialdehyde dehydrogenase (NADP+), no gene assigned.
- 3-oxo-5,6-dehydrosuberyl-CoA + CoA → 2,3-dehydroadipyl-CoA + Acetyl-CoA in the cytosol. 3-oxo-5,6-dehydrosuberyl-CoA thiolase (EC 2.3.1.223), encoded by F460_RS0118315 [WP_019923196_1] and pcaF [WP_026637372_1].
- 2,3-dehydroadipyl-CoA + H2O ⇌ (3S)-3-Hydroxyadipyl-CoA in the cytosol. 2,3-dehydroadipyl-CoA hydratase (EC 4.2.1.17), encoded by F460_RS0119185 [WP_019923365_1].
- (3S)-3-Hydroxyadipyl-CoA + NAD+ ⇌ H+ + NADH + 3-Oxoadipyl-CoA in the cytosol. 3-hydroxyadipyl-CoA dehydrogenase (NAD+) (EC 1.1.1.35), no gene assigned.
- H2O + NADP+ + Propanal → 2 H+ + NADPH + Propionate (n-C3:0) in the cytosol. Aldehyde dehydrogenase (propanal, NADP), encoded by F460_RS0127265 [WP_019924928_1].
- ATP + CoA + Propionate (n-C3:0) → ADP + Phosphate + Propanoyl-CoA in the cytosol. Acetate-CoA ligase (ADP-forming) (EC 6.2.1.13), encoded by acs [WP_019921630_1].
- H2O + Oxaloacetate + Propanoyl-CoA → 2-Methylcitrate + CoA + H+ in the cytosol. 2-methylcitrate synthase (EC 2.3.3.5), encoded by prpC [WP_026637293_1].
- 2-Methylcitrate → Cis-2-Methylaconitate + H2O in the cytosol. 2-methylcitrate dehydratase (EC 4.2.1.79), no gene assigned.
- Cis-2-Methylaconitate + H2O ⇌ Methylisocitrate in the cytosol. 2-methylisocitrate dehydratase (EC 4.2.1.99), encoded by acnD [WP_019921892_1] or F460_RS0102420 [WP_026636957_1] or acnA [WP_026637040_1].
- Methylisocitrate ⇌ Pyruvate + Succinate in the cytosol. Methylisocitrate lyase (EC 4.1.3.30), encoded by prpB [WP_019921890_1].
- 2-Dehydro-3-deoxy-D-galactonate 6-phosphate ⇌ Glyceraldehyde 3-phosphate + Pyruvate in the cytosol. 2-dehydro-3-deoxy-6-phosphogalactonate aldolase (EC 4.1.2.55), encoded by F460_RS0117220 [WP_019922985_1].
- Succinyl-CoA + 3-Methylbutanoic acid ⇌ Succinate + Isovaleryl-CoA in the cytosol. 3-oxoacid CoA-transferase (Succinyl-CoA: 3-methylbutanoate), encoded by F460_RS0111980 [WP_019921956_1].
- 4-Methyl-2-oxopentanoate + CoA + Ferredoxin (oxidized form 4:2) ⇌ CO2 + H+ + Isovaleryl-CoA + Ferredoxin (reduced form 4:2) in the cytosol. 4-methyl-2-oxopentaoate dehydrogenase (ferredoxin), no gene assigned.
- (S)-3-Methyl-2-oxopentanoate + CoA + Ferredoxin (oxidized form 4:2) ⇌ CO2 + H+ + 2-Methylbutanoyl-CoA + Ferredoxin (reduced form 4:2) in the cytosol. 3-methyl-2-oxopentanoate dehydrogenase (ferredoxin), no gene assigned.
- Propanoyl-CoA + Succinate → Propionate (n-C3:0) + Succinyl-CoA in the cytosol. Propanoyl-CoA: succinate CoA-transferase (EC 2.8.3.1), encoded by F460_RS0104550 [WP_019920503_1].
- Butanal + H2O + NAD+ → Butyrate (n-C4:0) + 2 H+ + NADH in the cytosol. Aldehyde dehydrogenase (butanal, NAD), encoded by F460_RS0109645 [WP_026637228_1].
- Allantoate + 2 H+ + 2 H2O → CO2 + 2 Ammonium + (-)-Ureidoglycolate in the cytosol. Allantoate amidohydrolase (EC 3.5.3.9), encoded by F460_RS0109745 [WP_019921517_1].
- D Arabinose ⇌ D-Ribulose in the cytosol. L-fucose isomerase (EC 5.3.1.3), encoded by mutS [WP_019922710_1].
- H2O + Cyclic diguanosine monophosphate → H+ + 5-Phosphoguanylyl(3->5)guanosine in the cytosol. 3,5-cyclic-nucleotide phosphodiesterase, encoded by F460_RS0102560 [WP_019920126_1] or WP_019920177.1 or F460_RS0105735 [WP_019920731_1] or F460_RS0112145 [WP_019921989_1] or F460_RS0115045 [WP_019922553_1] or F460_RS0115420 [WP_019922628_1] or F460_RS0117475 [WP_019923037_1] or F460_RS0119965 [WP_019923514_1] or F460_RS0120815 [WP_019923682_1] or F460_RS0122025 [WP_019923915_1] or F460_RS0112745 [WP_026637332_1] or F460_RS0118920 [WP_026637550_1].
- Cytidine + H2O → Cytosine + D-Ribose in the cytosol. Cytidine hydrolase (EC 3.2.2.8), encoded by F460_RS0103255 [WP_084669791_1].
- 2-Dehydro-3-deoxy-D-gluconate + ATP → 2-Dehydro-3-deoxy-D-gluconate 6-phosphate + ADP + H+ in the cytosol. 2-dehydro-3-deoxygluconokinase (EC 2.7.1.45), encoded by F460_RS0101360 [WP_026636927_1].
- Formyl-CoA + Oxalate ⇌ Formate + Oxalyl-CoA in the cytosol. Formyl-CoA Transferase (EC 2.8.3.16), encoded by F460_RS0110670 [WP_019921698_1] or F460_RS0115115 [WP_019922567_1].
- D-Galactarate → 5-Dehydro-4-deoxy-D-glucarate + H2O in the cytosol. Galactarate dehydratase (EC 4.2.1.42), encoded by garD [WP_019921406_1].
- 5-Dehydro-4-deoxy-D-glucarate → 2-Hydroxy-3-oxopropanoate + Pyruvate in the cytosol. 5-dehydro-4-deoxyglucarate aldolase (EC 4.1.2.20), no gene assigned.
- Hydroxypyruvate ⇌ 2-Hydroxy-3-oxopropanoate in the cytosol. Hydroxypyruvate isomerase (EC 5.3.1.22), encoded by hyi [WP_026637312_1].
- 2-Hydroxy-3-oxopropanoate + H+ + NADH ⇌ (R)-Glycerate + NAD+ in the cytosol. Tartronate semialdehyde reductase (EC 1.1.1.60), encoded by F460_RS0120205 [WP_084670123_1].
- D-Galactonate → 2-Dehydro-3-deoxy-D-galactonate + H2O in the cytosol. Galactonate dehydratase (EC 4.2.1.6), encoded by dgoD [WP_019922978_1] or F460_RS0117220 [WP_019922985_1].
- 2-Dehydro-3-deoxy-D-galactonate + ATP → 2-Dehydro-3-deoxy-D-galactonate 6-phosphate + ADP + H+ in the cytosol. 2-dehydro-3-deoxygalactonokinase (EC 2.7.1.58), encoded by F460_RS0117225 [WP_019922986_1].
- H2O + Melibiose → D-Galactose + D-Glucose in the cytosol. A-galactosidase (melibiose) (EC 3.2.1.22), encoded by F460_RS0117300 [WP_019923002_1].
- ATP + D-Galactose ⇌ ADP + Alpha-D-Galactose 1-phosphate + H+ in the cytosol. Galactokinase (EC 2.7.1.6), no gene assigned.
- D-Glucarate → 5-Dehydro-4-deoxy-D-glucarate + H2O in the cytosol. Glucarate dehydratase (EC 4.2.1.40), encoded by WP_019920926.1 or gudD [WP_026637325_1].
- H+ + Hydroxypyruvate + NADH → (R)-Glycerate + NAD+ in the cytosol. Hydroxypyruvate reductase (NADH) (EC 1.1.1.81), encoded by F460_RS0101475 [WP_019919917_1] or F460_RS0111860 [WP_019921932_1] or F460_RS0112470 [WP_019922052_1] or F460_RS0123350 [WP_019924177_1] or F460_RS0125275 [WP_026637780_1].
- H+ + Hydroxypyruvate + NADPH → (R)-Glycerate + NADP+ in the cytosol. Hydroxypyruvate reductase (NADPH) (EC 1.1.1.81), encoded by F460_RS0111860 [WP_019921932_1] or F460_RS0123350 [WP_019924177_1].
- Myo-Inositol + NADP+ ⇌ H+ + NADPH + 2-Inosose in the cytosol. Ketoinositol reductase, encoded by F460_RS0112170 [WP_019921994_1].
- H2O + Lactose → D-Galactose + D-Glucose in the cytosol. B-galactosidase (EC 3.2.1.23), encoded by WP_019920348.1 or F460_RS0105060 [WP_019920601_1] or F460_RS0106865 [WP_019920951_1] or F460_RS0113395 [WP_019922230_1] or F460_RS0124860 [WP_019924472_1] or F460_RS0124055 [WP_026637741_1] or F460_RS0121360 [WP_084670111_1].
- H2O + Lactose → D-Galactose + D-Glucose in the periplasm. B-galactosidase (EC 3.2.1.23), encoded by WP_019920348.1.
- H2O + L-Lactaldehyde + NAD+ → 2 H+ + L-Lactate + NADH in the cytosol. Lactaldehyde dehydrogenase (EC 1.2.1.22), encoded by F460_RS0127265 [WP_019924928_1] or F460_RS0109645 [WP_026637228_1].
- H+ + L-Lactaldehyde + NADH ⇌ (S)-Propane-1,2-diol + NAD+ in the cytosol. Lacaldehyde reductase (S-propane-1,2-diol forming) (EC 1.1.1.77), no gene assigned.
- D-Malate + NAD+ → CO2 + NADH + Pyruvate in the cytosol. Malate decarboxylating oxidoreductase (decarboxylating) (EC 1.1.1.83), encoded by F460_RS0125645 [WP_019924620_1] or F460_RS0108305 [WP_026637179_1].
- H2O + Maltoheptaose → D-Glucose + Maltohexaose in the cytosol. Maltodextrin glucosidase (maltoheptaose) (EC 3.2.1.20), encoded by F460_RS0117300 [WP_019923002_1] or F460_RS0117265 [WP_026637494_1].
- H2O + Maltohexaose → D-Glucose + Maltopentaose in the cytosol. Maltodextrin glucosidase (maltohexaose) (EC 3.2.1.20), encoded by F460_RS0117300 [WP_019923002_1] or F460_RS0117265 [WP_026637494_1].
- H2O + Maltopentaose → D-Glucose + Maltotetraose in the cytosol. Maltodextrin glucosidase (maltopentaose) (EC 3.2.1.74), encoded by F460_RS0117300 [WP_019923002_1] or F460_RS0117265 [WP_026637494_1].
- H2O + Maltotetraose → D-Glucose + Maltotriose in the cytosol. Maltodextrin glucosidase (maltotetraose), encoded by F460_RS0117300 [WP_019923002_1] or F460_RS0117265 [WP_026637494_1].
- H2O + Maltotriose → D-Glucose + Maltose in the cytosol. Maltodextrin glucosidase (maltotriose) (EC 3.2.1.20), encoded by F460_RS0117300 [WP_019923002_1] or F460_RS0117265 [WP_026637494_1].
- Trehalose ⇌ Maltose in the cytosol. Maltose trehalose isomerase (EC 5.4.99.16), encoded by F460_RS0120550 [WP_019923629_1].
- 2-Phosphoglycolate + H2O → Glycolate + Phosphate in the cytosol. Phosphoglycolate phosphatase (EC 3.1.3.18), encoded by F460_RS0105895 [WP_019920763_1] or WP_019923873.1 or WP_019924550.1 or F460_RS0116610 [WP_026637464_1].
- Glycolate + Ubiquinone-8 → Glyoxylate + Ubiquinol-8 in the cytosol. Glycolate oxidase, encoded by (glcE [WP_019924649_1] and F460_RS0125800 [WP_019924650_1]) or (glcF [WP_019924648_1] and glcE [WP_019924649_1] and F460_RS0125800 [WP_019924650_1]).
- Glycolate + Menaquinone 8 → Glyoxylate + Menaquinol 8 in the cytosol. Glycolate oxidase, encoded by (glcE [WP_019924649_1] and F460_RS0125800 [WP_019924650_1]) or (glcF [WP_019924648_1] and glcE [WP_019924649_1] and F460_RS0125800 [WP_019924650_1]).
- 2-Demethylmenaquinone 8 + Glycolate → 2-Demethylmenaquinol 8 + Glyoxylate in the cytosol. Glycolate oxidase, encoded by (glcE [WP_019924649_1] and F460_RS0125800 [WP_019924650_1]) or (glcF [WP_019924648_1] and glcE [WP_019924649_1] and F460_RS0125800 [WP_019924650_1]).
- D-Glucose 1-phosphate ⇌ D-Glucose 6-phosphate in the cytosol. Phosphoglucomutase (EC 5.4.2.5), encoded by F460_RS0105895 [WP_019920763_1].
- D-Glucose 6-phosphate + UDPglucose → H+ + Alpha,alpha'-Trehalose 6-phosphate + UDP in the cytosol. Alpha,alpha-trehalose-phosphate synthase (UDP-forming) (EC 2.4.1.15), encoded by F460_RS0110760 [WP_026637262_1].
- H2O + Alpha,alpha'-Trehalose 6-phosphate → Phosphate + Trehalose in the cytosol. Trehalose-phosphatase (EC 3.1.3.12), encoded by otsB [WP_019921717_1].
- H2O + Trehalose → 2 D-Glucose in the cytosol. Alpha,alpha-trehalase (EC 3.2.1.28), encoded by treA [WP_084669988_1].
- D-Mannose 1-phosphate ⇌ D-Mannose 6-phosphate in the cytosol. Phosphomannomutase (EC 5.4.2.8), encoded by F460_RS0108910 [WP_019921351_1].
- 2-Deoxy-D-ribose 1-phosphate ⇌ 2-Deoxy-D-ribose 5-phosphate in the cytosol. Phosphopentomutase 2 (deoxyribose) (EC 5.4.2.7), encoded by F460_RS0109635 [WP_019921496_1].
- 2-Deoxy-D-ribose 5-phosphate → Acetaldehyde + Glyceraldehyde 3-phosphate in the cytosol. Deoxyribose-phosphate aldolase (EC 4.1.2.4), encoded by deoC [WP_019921497_1].
- Acetaldehyde + H2O + NAD+ → Acetate + 2 H+ + NADH in the cytosol. Aldehyde dehydrogenase (acetaldehyde, NAD) (EC 1.2.1.5), encoded by F460_RS0109155 [WP_019921400_1] or F460_RS0127265 [WP_019924928_1] or F460_RS0109645 [WP_026637228_1].
- Acetaldehyde + H2O + NADP+ → Acetate + 2 H+ + NADPH in the cytosol. Aldehyde dehydrogenase (acetaldehyde, NADP) (EC 1.2.1.5), encoded by F460_RS0127265 [WP_019924928_1].
- H2O + Sucrose → D-Fructose + D-Glucose in the cytosol. Sucrose hydrolyzing enzyme (EC 3.2.1.48), encoded by F460_RS0117265 [WP_026637494_1].
- ATP + D-Fructose → ADP + D-Fructose 6-phosphate + H+ in the cytosol. Hexokinase (D-fructose:ATP) (EC 2.7.1.4), encoded by F460_RS0103765 [WP_019920351_1] or F460_RS29065 [WP_019923630_1].
- 2-Oxoglutarate + O2 + Taurine → Aminoacetaldehyde + CO2 + H+ + Sulfite + Succinate in the cytosol. Taurine dioxygenase (EC 1.14.11.17), encoded by WP_019923743.1.
- H2O + Trehalose → 2 D-Glucose in the periplasm. Alpha,alpha-trehalase (periplasm) (EC 3.2.1.28), encoded by treA [WP_084669988_1].
- UDPglucose ⇌ UDPgalactose in the cytosol. UDPglucose 4-epimerase (EC 5.1.3.2), encoded by F460_RS0101375 [WP_019919898_1] or galE [WP_019921854_1] or F460_RS0117335 [WP_019923009_1] or WP_019923826.1.
- H2O + Uridine → D-Ribose + Uracil in the cytosol. Uridine hydrolase (EC 3.2.2.3), encoded by F460_RS0103255 [WP_084669791_1].
- D-Xylose ⇌ D-Xylulose in the cytosol. Xylose isomerase (EC 5.3.1.5), no gene assigned.
- ATP + D-Xylulose → ADP + H+ + D-Xylulose 5-phosphate in the cytosol. Xylulokinase (EC 2.7.1.17), encoded by F460_RS0108130 [WP_019921196_1].

Subsystem: Alternate Carbon Metabolism